Protoporphyrin-IX biosynthesis in Novosphingobium nitrogenifigens DSM 19370

Class: Porphyrin-containing compound metabolism. Proteins placed by automatic annotation (unreviewed entries).

Sub-pathway: 5-aminolevulinate from glycine
Step 1 of 1: 5-aminolevulinate synthase (EC 2.3.1.37). Genes: Y88_0584 (F1ZA64)
  succinyl-CoA + glycine + H(+) = 5-aminolevulinate + CO2 + CoA [RHEA:12921]

Sub-pathway: coproporphyrinogen-III from 5-aminolevulinate
Step 1 of 4: porphobilinogen synthase (EC 4.2.1.24). Genes: Y88_2100 (F1Z5W6)
  2 5-aminolevulinate = porphobilinogen + 2 H2O + H(+) [RHEA:24064]
Step 2 of 4: hydroxymethylbilane synthase (EC 2.5.1.61). Genes: Y88_3148 (F1ZC42)
  4 porphobilinogen + H2O = hydroxymethylbilane + 4 NH4(+) [RHEA:13185]
Step 4 of 4: uroporphyrinogen decarboxylase (EC 4.1.1.37). Genes: hemE (Y88_2057, F1Z5S3)
  uroporphyrinogen III + 4 H(+) = coproporphyrinogen III + 4 CO2 [RHEA:19865]

Sub-pathway: protoporphyrinogen-IX from coproporphyrinogen-III (AdoMet route)
Step 1 of 1: coproporphyrinogen dehydrogenase (EC 1.3.98.3). Genes: Y88_1176 (F1Z8B1)
  coproporphyrinogen III + 2 S-adenosyl-L-methionine = protoporphyrinogen IX + 2 5'-deoxyadenosine + 2 L-methionine + 2 CO2 [RHEA:15425]

Sub-pathway: protoporphyrin-IX from protoporphyrinogen-IX
Step 1 of 1. Genes: Y88_2054 (F1Z5S0)
  protoporphyrinogen IX + 3 A = protoporphyrin IX + 3 AH2 [RHEA:62000]
